# Pyruvate metabolism - Pseudochrobactrum algeriensis
KEGG pathway pscq00620
Organism: Pseudochrobactrum algeriensis (Prokaryotes > Bacteria > Alphaproteobacteria > Pseudochrobactrum)
Projected from a reference pathway through KEGG orthologs, so not all of it need apply to this organism.
Only part of this genome's gene assignments is listed here.
Class: Metabolism > Carbohydrate metabolism

[CAM (Crassulacean acid metabolism), light (module M00169, complete in this genome)]
(1) (S)-Malate <=> Pyruvate + CO2. (S)-Malate + NADP+ <=> Pyruvate + CO2 + NADPH + H+ (R00216, EC 1.1.1.40). Catalysed by malate dehydrogenase (oxaloacetate-decarboxylating)(NADP+): KHQ08_07925.
(2) Pyruvate <=> Phosphoenolpyruvate. ATP + Pyruvate + Orthophosphate <=> AMP + Phosphoenolpyruvate + Diphosphate (R00206, EC 2.7.9.1). Catalysed by pyruvate, orthophosphate dikinase: ppdK (KHQ08_05740).

[Further reactions]
- Pyruvate + Thiamin diphosphate => 2-(alpha-Hydroxyethyl)thiamine diphosphate. Pyruvate + Thiamin diphosphate <=> 2-(alpha-Hydroxyethyl)thiamine diphosphate + CO2 (R00014, EC 1.2.4.1). Catalysed by pyruvate dehydrogenase E1 component subunit alpha: pdhA (KHQ08_08340).
- 2-(alpha-Hydroxyethyl)thiamine diphosphate + Enzyme N6-(lipoyl)lysine <=> [Dihydrolipoyllysine-residue acetyltransferase] S-acetyldihydrolipoyllysine + Thiamin diphosphate (R03270, EC 1.2.4.1). Catalysed by pyruvate dehydrogenase E1 component subunit alpha: pdhA.
- Enzyme N6-(dihydrolipoyl)lysine <=> Enzyme N6-(lipoyl)lysine. Enzyme N6-(dihydrolipoyl)lysine + NAD+ <=> Enzyme N6-(lipoyl)lysine + NADH + H+ (R07618, EC 1.8.1.4). Catalysed by dihydrolipoyl dehydrogenase: lpdA (KHQ08_03535), lpdA (KHQ08_08360), KHQ08_17025.
- Acetyl phosphate <=> Acetate. ATP + Acetate <=> ADP + Acetyl phosphate (R00315, EC 2.7.2.1). Catalysed by acetate kinase: KHQ08_12540.
- Oxaloacetate <=> (S)-Malate. (S)-Malate + NAD+ <=> Oxaloacetate + NADH + H+ (R00342, EC 1.1.1.37). Catalysed by malate dehydrogenase: mdh (KHQ08_16990).
- Phosphoenolpyruvate => Pyruvate. ATP + Pyruvate <=> ADP + Phosphoenolpyruvate (R00200, EC 2.7.1.40). Catalysed by pyruvate kinase: pyk (KHQ08_01340), pyk (KHQ08_15175).
- Acetate <=> Acetyl adenylate. ATP + Acetate <=> Diphosphate + Acetyl adenylate (R00316, EC 6.2.1.1). Catalysed by acetyl-CoA synthetase: KHQ08_03455, acs (KHQ08_15390).
- Acetyl adenylate <=> Acetyl-CoA. Acetyl adenylate + CoA <=> AMP + Acetyl-CoA (R00236, EC 6.2.1.1). Catalysed by acetyl-CoA synthetase: KHQ08_03455, acs.
- Acetyl-CoA => Acetoacetyl-CoA. 2 Acetyl-CoA <=> CoA + Acetoacetyl-CoA (R00238, EC 2.3.1.9). Catalysed by acetyl-CoA C-acetyltransferase: KHQ08_03450, KHQ08_04605, KHQ08_15205.
- Acetyl-CoA => (S)-Malate. (S)-Malate + CoA <=> Acetyl-CoA + H2O + Glyoxylate (R00472, EC 2.3.3.9). Catalysed by malate synthase: KHQ08_14670.
- Pyruvate => Oxaloacetate. ATP + Pyruvate + HCO3- <=> ADP + Orthophosphate + Oxaloacetate (R00344, EC 6.4.1.1). Catalysed by pyruvate carboxylase: pyc (KHQ08_15260).
- Acetyl-CoA => Malonyl-CoA. ATP + Acetyl-CoA + HCO3- <=> ADP + Orthophosphate + Malonyl-CoA (R00742, EC 6.4.1.2). Catalysed by acetyl-CoA carboxylase, biotin carboxylase subunit: accC (KHQ08_10455); acetyl-CoA carboxylase carboxyl transferase subunit alpha: KHQ08_17040; acetyl-CoA carboxylase carboxyl transferase subunit beta: accD (KHQ08_17335); acetyl-CoA carboxylase biotin carboxyl carrier protein: KHQ08_10450.
- Acetyl-CoA <=> Acetate. Acetyl-CoA + Propanoate <=> Acetate + Propanoyl-CoA (R00928, EC 2.8.3.1). Catalysed by propionate CoA-transferase: KHQ08_10205.
- Acetyl-CoA => alpha-Isopropylmalate. alpha-Isopropylmalate + CoA <=> Acetyl-CoA + 3-Methyl-2-oxobutanoic acid + H2O (R01213, EC 2.3.3.13). Catalysed by 2-isopropylmalate synthase: cimA (KHQ08_06515), leuA (KHQ08_11130).
- Phosphoenolpyruvate => Pyruvate. Nucleoside triphosphate + Pyruvate <=> NDP + Phosphoenolpyruvate (R02320, EC 2.7.1.40). Catalysed by pyruvate kinase: pyk.
- (S)-Malate <=> Fumarate. (S)-Malate <=> Fumarate + H2O (R01082, EC 4.2.1.2). Catalysed by fumarate hydratase, class II: fumC (KHQ08_05080).
- (S)-Lactate => Pyruvate. (S)-Lactate + 2 Ferricytochrome c <=> Pyruvate + 2 Ferrocytochrome c + 2 H+ (R00196, EC 1.1.2.3). Catalysed by L-lactate dehydrogenase (cytochrome): KHQ08_12795.
- Acetaldehyde <=> Acetate. Acetaldehyde + NAD+ + H2O <=> Acetate + NADH + H+ (R00710, EC 1.2.1.3). Catalysed by aldehyde dehydrogenase (NAD+): KHQ08_01795, KHQ08_01925, KHQ08_03480.
- Acetaldehyde <=> Acetate. Acetaldehyde + NADP+ + H2O <=> Acetate + NADPH + H+ (R00711, EC 1.2.1.-). Catalysed by aldehyde dehydrogenase: KHQ08_02895.
- Ethanol <=> Acetaldehyde. Ethanol + NAD+ <=> Acetaldehyde + NADH + H+ (R00754, EC 1.1.1.1). Catalysed by alcohol dehydrogenase: KHQ08_09960, KHQ08_10700; S-(hydroxymethyl)glutathione dehydrogenase / alcohol dehydrogenase: KHQ08_02550; alcohol dehydrogenase, propanol-preferring: KHQ08_02900.

[Modules complete in this genome]
- CAM (Crassulacean acid metabolism), light (M00169)
